Solute transport > primary active transport > P-type ATPase superfamily > P3 family
Micromonas commoda, MapMan bin assignment (PLAZA 5.0)

Identifier: 24.1.2.3
Parent bin: Solute transport > primary active transport > P-type ATPase superfamily
Child terms with annotated genes: Solute transport > primary active transport > P-type ATPase superfamily > P3 family > P3A-type proton-translocating ATPase (AHA) (1)

Solute transport > primary active transport > P-type ATPase superfamily > P3 family > P3A-type proton-translocating ATPase (AHA) (1):
- MCO07G344
